TCA cycle, glyoxylate bypass in Peribacillus butanolivorans PHB-7a

Genome GCF_003410415.1 (Bacilli); 2 of 2 orthologous groups present.

- AceA, Isocitrate lyase (COG2224; EC 4.1.3.1): DTO10_RS05055 (WP_116820838.1, 427 aa)
  D-threo-isocitrate = glyoxylate + succinate
- AceB, Malate synthase (COG2225; EC 2.3.3.9): DTO10_RS05060 (WP_116820839.1, 530 aa)
  glyoxylate + acetyl-CoA + H2O = (S)-malate + CoA + H(+)
